One subsystem of AGORA2 Citrobacter freundii FDAARGOS 61, a genome-scale metabolic model of Citrobacter freundii FDAARGOS 61, version 2.01: 405 reactions (part 2 of 2).

- Glycyl-L-methionine [extracellular space] ⇌ Glycyl-L-methionine [periplasm]. Glycyl-L-methionine diffusion extracellular to periplasm, no gene assigned.
- ATP [cytosol] + Glycyl-L-methionine [periplasm] + H2O [cytosol] → ADP [cytosol] + Glycyl-L-methionine [cytosol] + H+ [cytosol] + phosphate [cytosol]. Glycyl-L-methionine transport via ABC system, periplasmatic, no gene assigned.
- Glycylphenylalanine [extracellular space] ⇌ Glycylphenylalanine [periplasm]. Glycylphenylalanine diffusion extracellular to periplasm, no gene assigned.
- ATP [cytosol] + Glycylphenylalanine [periplasm] + H2O [cytosol] → ADP [cytosol] + Glycylphenylalanine [cytosol] + H+ [cytosol] + phosphate [cytosol]. Glycyl-L-phenylalanine transport via ABC system, periplasmatic, no gene assigned.
- Glycylproline [extracellular space] ⇌ Glycylproline [periplasm]. Glycylproline diffusion extracellular to periplasm, no gene assigned.
- ATP [cytosol] + Glycylproline [periplasm] + H2O [cytosol] → ADP [cytosol] + Glycylproline [cytosol] + H+ [cytosol] + phosphate [cytosol]. Glycyl-L-proline transport via ABC system, periplasmatic, no gene assigned.
- Glycyl-L-tyrosine [extracellular space] ⇌ Glycyl-L-tyrosine [periplasm]. Glycyl-L-tyrosine diffusion extracellular to periplasm, no gene assigned.
- ATP [cytosol] + Glycyl-L-tyrosine [periplasm] + H2O [cytosol] → ADP [cytosol] + Glycyl-L-tyrosine [cytosol] + H+ [cytosol] + phosphate [cytosol]. Glycyl-L-tyrosine transport via ABC system, periplasmatic, no gene assigned.
- Glycine [extracellular space] ⇌ Glycine [periplasm]. Glycine diffusion extracellular to periplasm, no gene assigned.
- Glycine [periplasm] + H+ [periplasm] ⇌ Glycine [cytosol] + H+ [cytosol]. Glycine Reversible Transport via Proton Symport, periplasmatic, no gene assigned.
- Guanosine [extracellular space] ⇌ Guanosine [periplasm]. Guanosine diffusion extracellular to periplasm, no gene assigned.
- Guanosine [periplasm] + H+ [periplasm] ⇌ Guanosine [cytosol] + H+ [cytosol]. Guanosine Transport in via Proton Symport Reversible, periplasmatic, no gene assigned.
- H2O [extracellular space] ⇌ H2O [periplasm]. Water diffusion extracellular to periplasm, no gene assigned.
- H2O [periplasm] ⇌ H2O [cytosol]. H2O Transport via Diffusion, periplasmatic, no gene assigned.
- Hexadecanoate (n-C16:0) [extracellular space] ⇌ Hexadecanoate (n-C16:0) [periplasm]. Hexadecanoate (n-C16:0) diffusion extracellular to periplasm, no gene assigned.
- H+ [periplasm] + Hexadecanoate (n-C16:0) [periplasm] → H+ [cytosol] + Hexadecanoate (n-C16:0) [cytosol]. Hexadecanoate transport via proton symport, periplasmatic, no gene assigned.
- hexanesulfonate [extracellular space] ⇌ hexanesulfonate [periplasm]. hexanesulfonate diffusion extracellular to periplasm, no gene assigned.
- ATP [cytosol] + H2O [cytosol] + hexanesulfonate [periplasm] → ADP [cytosol] + H+ [cytosol] + hexanesulfonate [cytosol] + phosphate [cytosol]. hexanesulfonate transport via ABC system, periplasmatic, no gene assigned.
- ATP [cytosol] + H2O [cytosol] + Hg2+ [cytosol] → ADP [cytosol] + H+ [cytosol] + Hg2+ [periplasm] + phosphate [cytosol]. Mercury (Hg+2) ABC transporter, periplasmatic, no gene assigned.
- Hg2+ [extracellular space] ⇌ Hg2+ [periplasm]. Hg2+ diffusion extracellular to periplasm, no gene assigned.
- L-histidine [extracellular space] ⇌ L-histidine [periplasm]. L-histidine diffusion extracellular to periplasm, no gene assigned.
- ATP [cytosol] + H2O [cytosol] + L-histidine [periplasm] → ADP [cytosol] + H+ [cytosol] + L-histidine [cytosol] + phosphate [cytosol]. L-histidine transport via ABC system, periplasmatic (EC 3.6.3.21), no gene assigned.
- Hypoxanthine [extracellular space] ⇌ Hypoxanthine [periplasm]. Hypoxanthine diffusion extracellular to periplasm, no gene assigned.
- Hypoxanthine [periplasm] → Hypoxanthine [cytosol]. Hypoxanthine transport irreversible, periplasmatic, no gene assigned.
- H+ [extracellular space] ⇌ H+ [periplasm]. proton diffusion extracellular to periplasm, no gene assigned.
- L-Idonate [extracellular space] ⇌ L-Idonate [periplasm]. L-Idonate diffusion extracellular to periplasm, no gene assigned.
- H+ [periplasm] + L-Idonate [periplasm] ⇌ H+ [cytosol] + L-Idonate [cytosol]. L-idonate transport via proton symport, reversible, periplasmatic (EC 3.6.3), no gene assigned.
- L-isoleucine [extracellular space] ⇌ L-isoleucine [periplasm]. L-isoleucine diffusion extracellular to periplasm, no gene assigned.
- ATP [cytosol] + H2O [cytosol] + L-isoleucine [periplasm] → ADP [cytosol] + H+ [cytosol] + L-isoleucine [cytosol] + phosphate [cytosol]. L-isoleucine transport via ABC system, periplasmatic, no gene assigned.
- H+ [periplasm] + L-isoleucine [periplasm] ⇌ H+ [cytosol] + L-isoleucine [cytosol]. L-isoleucine reversible transport via proton symport, periplasmatic, no gene assigned.
- Indole [extracellular space] ⇌ Indole [periplasm]. Indole diffusion extracellular to periplasm, no gene assigned.
- H+ [periplasm] + Indole [periplasm] ⇌ H+ [cytosol] + Indole [cytosol]. Indole transport via proton symport, reversible, periplasmatic, no gene assigned.
- myo-inositol [extracellular space] ⇌ myo-inositol [periplasm]. myo-inositol diffusion extracellular to periplasm, no gene assigned.
- H+ [periplasm] + myo-inositol [periplasm] ⇌ H+ [cytosol] + myo-inositol [cytosol]. Transport of Inositol via Proton Symport, periplasmatic, no gene assigned.
- Inosine [extracellular space] ⇌ Inosine [periplasm]. Inosine diffusion extracellular to periplasm, no gene assigned.
- H+ [periplasm] + Inosine [periplasm] ⇌ H+ [cytosol] + Inosine [cytosol]. Inosine Transport in via Proton Symport, Reversible, periplasmatic, no gene assigned.
- Isethionic acid [extracellular space] ⇌ Isethionic acid [periplasm]. Isethionic acid diffusion extracellular to periplasm, no gene assigned.
- ATP [cytosol] + H2O [cytosol] + Isethionic acid [periplasm] → ADP [cytosol] + H+ [cytosol] + Isethionic acid [cytosol] + phosphate [cytosol]. isethionate transport via ABC system, periplasmatic, no gene assigned.
- potassium [extracellular space] ⇌ potassium [periplasm]. potassium diffusion extracellular to periplasm, no gene assigned.
- potassium [periplasm] ⇌ potassium [cytosol]. potassium transport via uniport reversible (facilitated diffusion), periplasmatic, no gene assigned.
- H+ [periplasm] + potassium [cytosol] → H+ [cytosol] + potassium [periplasm]. potassium proton antiporter irreversible, periplasmatic, no gene assigned.
- D-lactate [extracellular space] ⇌ D-lactate [periplasm]. D-lactate diffusion extracellular to periplasm, no gene assigned.
- H+ [periplasm] + D-lactate [periplasm] ⇌ H+ [cytosol] + D-lactate [cytosol]. D-Lactate Transport via Proton Symport, periplasmatic, no gene assigned.
- L-lactate [extracellular space] ⇌ L-lactate [periplasm]. L-lactate diffusion extracellular to periplasm, no gene assigned.
- H+ [periplasm] + L-lactate [periplasm] ⇌ H+ [cytosol] + L-lactate [cytosol]. L-Lactate Reversible Transport via Proton Symport, periplasmatic, no gene assigned.
- Lactose [extracellular space] ⇌ Lactose [periplasm]. Lactose diffusion extracellular to periplasm, no gene assigned.
- ATP [cytosol] + H2O [cytosol] + Lactose [periplasm] → ADP [cytosol] + H+ [cytosol] + Lactose [cytosol] + phosphate [cytosol]. lactose transport via ABC system (import), periplasmatic, no gene assigned.
- H+ [periplasm] + Lactose [periplasm] ⇌ H+ [cytosol] + Lactose [cytosol]. Lactose transport via proton symport, periplasmatic, no gene assigned.
- L-cysteate(1-) [extracellular space] ⇌ L-cysteate(1-) [periplasm]. L-cysteate(1-) diffusion extracellular to periplasm, no gene assigned.
- L-cysteate(1-) [periplasm] + ATP [cytosol] + H2O [cytosol] → L-cysteate(1-) [cytosol] + ADP [cytosol] + H+ [cytosol] + phosphate [cytosol]. L-cysteate transport via ABC system, periplasmatic, no gene assigned.
- L-leucine [extracellular space] ⇌ L-leucine [periplasm]. L-leucine diffusion extracellular to periplasm, no gene assigned.
- ATP [cytosol] + H2O [cytosol] + L-leucine [periplasm] → ADP [cytosol] + H+ [cytosol] + L-leucine [cytosol] + phosphate [cytosol]. L-leucine transport via ABC system, periplasmatic, no gene assigned.
- H+ [periplasm] + L-leucine [periplasm] ⇌ H+ [cytosol] + L-leucine [cytosol]. L-leucine reversible transport via proton symport, periplasmatic, no gene assigned.
- L-lysine [extracellular space] ⇌ L-lysine [periplasm]. L-lysine diffusion extracellular to periplasm, no gene assigned.
- ATP [cytosol] + H2O [cytosol] + L-lysine [periplasm] → ADP [cytosol] + H+ [cytosol] + L-lysine [cytosol] + phosphate [cytosol]. L-lysine transport via ABC system, periplasmatic (EC 3.6.3.21), no gene assigned.
- H+ [periplasm] + L-lysine [periplasm] ⇌ H+ [cytosol] + L-lysine [cytosol]. L-lysine reversible transport via proton symport, periplasmatic, no gene assigned.
- Maltohexaose [extracellular space] ⇌ Maltohexaose [periplasm]. Maltohexaose diffusion extracellular to periplasm, no gene assigned.
- ATP [cytosol] + H2O [cytosol] + Maltohexaose [periplasm] → ADP [cytosol] + H+ [cytosol] + Maltohexaose [cytosol] + phosphate [cytosol]. maltohexaose transport via ABC system, periplasmatic, no gene assigned.
- maltotriose [extracellular space] ⇌ maltotriose [periplasm]. maltotriose diffusion extracellular to periplasm, no gene assigned.
- ATP [cytosol] + H2O [cytosol] + maltotriose [periplasm] → ADP [cytosol] + H+ [cytosol] + maltotriose [cytosol] + phosphate [cytosol]. Maltotriose transport via ABC system, periplasmatic (EC 3.6.3), no gene assigned.
- Maltose [extracellular space] ⇌ Maltose [periplasm]. Maltose diffusion extracellular to periplasm, no gene assigned.
- ATP [cytosol] + H2O [cytosol] + Maltose [periplasm] → ADP [cytosol] + H+ [cytosol] + Maltose [cytosol] + phosphate [cytosol]. maltose transport via ABC system, periplasmatic (EC 3.6.3.19), no gene assigned.
- Maltose [periplasm] + Phosphoenolpyruvate [cytosol] → Maltose 6-phosphate [cytosol] + Pyruvate [cytosol]. maltose transport via PEP:Pyr PTS, periplasmatic, no gene assigned.
- L-malate [extracellular space] ⇌ L-malate [periplasm]. (S)-malate(2-) diffusion extracellular to periplasm, no gene assigned.
- L-malate [periplasm] + Sodium [periplasm] ⇌ L-malate [cytosol] + Sodium [cytosol]. na1[c]/malate symporter, periplasmatic, no gene assigned.
- H+ [periplasm] + L-malate [periplasm] ⇌ H+ [cytosol] + L-malate [cytosol]. L-malate reversible transport via proton symport, periplasmatic, no gene assigned.
- 2 H+ [periplasm] + L-malate [periplasm] → 2 H+ [cytosol] + L-malate [cytosol]. Malate transport via proton symport (2 H), periplasmatic, no gene assigned.
- D-Mannose 6-phosphate [extracellular space] ⇌ D-Mannose 6-phosphate [periplasm]. D-Mannose 6-phosphate diffusion extracellular to periplasm, no gene assigned.
- D-Mannose 6-phosphate [periplasm] + 2 phosphate [cytosol] → D-Mannose 6-phosphate [cytosol] + 2 phosphate [periplasm]. Mannose-6-phosphate transport via phosphate antiport, periplasmatic, no gene assigned.
- mannotriose (beta-1,4) [extracellular space] ⇌ mannotriose (beta-1,4) [periplasm]. mannotriose (beta-1,4) diffusion extracellular to periplasm, no gene assigned.
- ATP [cytosol] + H2O [cytosol] + mannotriose (beta-1,4) [periplasm] → ADP [cytosol] + H+ [cytosol] + mannotriose (beta-1,4) [cytosol] + phosphate [cytosol]. mannotriose transport via ABC transporter, periplasmatic, no gene assigned.
- D-Mannose [extracellular space] ⇌ D-Mannose [periplasm]. D-Mannose diffusion extracellular to periplasm, no gene assigned.
- ATP [cytosol] + H2O [cytosol] + D-Mannose [periplasm] → ADP [cytosol] + H+ [cytosol] + D-Mannose [cytosol] + phosphate [cytosol]. mannose transport via ABC transporter, periplasmatic, no gene assigned.
- D-Mannose [periplasm] + Phosphoenolpyruvate [cytosol] → D-Mannose 6-phosphate [cytosol] + Pyruvate [cytosol]. D-mannose transport via PEP:Pyr PTS, periplasmatic, no gene assigned.
- Melibiose [extracellular space] ⇌ Melibiose [periplasm]. Melibiose diffusion extracellular to periplasm, no gene assigned.
- ATP [cytosol] + H2O [cytosol] + Melibiose [periplasm] → ADP [cytosol] + H+ [cytosol] + Melibiose [cytosol] + phosphate [cytosol]. melibiose transport via ABC system (import), periplasmatic, no gene assigned.
- H+ [periplasm] + Melibiose [periplasm] ⇌ H+ [cytosol] + Melibiose [cytosol]. Melibiose transport in via symport, reversible, periplasmatic, no gene assigned.
- L-methionyl-L-alanine [extracellular space] ⇌ L-methionyl-L-alanine [periplasm]. L-methionyl-L-alanine diffusion extracellular to periplasm, no gene assigned.
- ATP [cytosol] + H2O [cytosol] + L-methionyl-L-alanine [periplasm] → ADP [cytosol] + H+ [cytosol] + L-methionyl-L-alanine [cytosol] + phosphate [cytosol]. L-methionyl-L-alanine transport via ABC system, periplasmatic, no gene assigned.
- L-methionine-R-sulfoxide [extracellular space] ⇌ L-methionine-R-sulfoxide [periplasm]. L-methionine-R-sulfoxide diffusion extracellular to periplasm, no gene assigned.
- ATP [cytosol] + H2O [cytosol] + L-methionine-R-sulfoxide [periplasm] → ADP [cytosol] + H+ [cytosol] + L-methionine-R-sulfoxide [cytosol] + phosphate [cytosol]. L-methionine R-oxide transport via ABC system, periplasmatic, no gene assigned.
- L-Methionine Sulfoxide [extracellular space] ⇌ L-Methionine Sulfoxide [periplasm]. L-Methionine Sulfoxide diffusion extracellular to periplasm, no gene assigned.
- ATP [cytosol] + H2O [cytosol] + L-Methionine Sulfoxide [periplasm] → ADP [cytosol] + H+ [cytosol] + L-Methionine Sulfoxide [cytosol] + phosphate [cytosol]. L-methionine S-oxide transport via ABC system, periplasmatic, no gene assigned.
- D-Methionine [extracellular space] ⇌ D-Methionine [periplasm]. D-Methionine diffusion extracellular to periplasm, no gene assigned.
- ATP [cytosol] + H2O [cytosol] + D-Methionine [periplasm] → ADP [cytosol] + H+ [cytosol] + D-Methionine [cytosol] + phosphate [cytosol]. D-methionine transport via ABC system, periplasmatic, no gene assigned.
- L-methionine [extracellular space] ⇌ L-methionine [periplasm]. L-methionine diffusion extracellular to periplasm, no gene assigned.
- ATP [cytosol] + H2O [cytosol] + L-methionine [periplasm] → ADP [cytosol] + H+ [cytosol] + L-methionine [cytosol] + phosphate [cytosol]. L-methionine transport via ABC system, periplasmatic, no gene assigned.
- magnesium [extracellular space] ⇌ magnesium [periplasm]. magnesium diffusion extracellular to periplasm, no gene assigned.
- ATP [cytosol] + H2O [cytosol] + magnesium [periplasm] → ADP [cytosol] + H+ [cytosol] + magnesium [cytosol] + phosphate [cytosol]. magnesium transport via ABC system, periplasmatic, no gene assigned.
- magnesium [cytosol] ⇌ magnesium [periplasm]. magnesium transport in/out via permease (no H+), periplasmatic, no gene assigned.
- Mn2+ [extracellular space] ⇌ Mn2+ [periplasm]. Mn2+ diffusion extracellular to periplasm, no gene assigned.
- ATP [cytosol] + H2O [cytosol] + Mn2+ [periplasm] → ADP [cytosol] + H+ [cytosol] + Mn2+ [cytosol] + phosphate [cytosol]. manganese transport via ABC system, periplasmatic, no gene assigned.
- H+ [periplasm] + Mn2+ [periplasm] → H+ [cytosol] + Mn2+ [cytosol]. manganese transport in via proton symport, periplasmatic, no gene assigned.
- D-Mannitol [extracellular space] ⇌ D-Mannitol [periplasm]. D-Mannitol diffusion extracellular to periplasm, no gene assigned.
- D-Mannitol [periplasm] + Phosphoenolpyruvate [cytosol] → D-Mannitol 1-phosphate [cytosol] + Pyruvate [cytosol]. mannitol transport via PEP:Pyr PTS, periplasmatic, no gene assigned.
- 3-(n-Morpholino)Propanesulfonic Acid [extracellular space] ⇌ 3-(n-Morpholino)Propanesulfonic Acid [periplasm]. 3-(n-Morpholino)Propanesulfonic Acid diffusion extracellular to periplasm, no gene assigned.
- ATP [cytosol] + H2O [cytosol] + 3-(n-Morpholino)Propanesulfonic Acid [periplasm] → ADP [cytosol] + H+ [cytosol] + 3-(n-Morpholino)Propanesulfonic Acid [cytosol] + phosphate [cytosol]. MOPS transport via ABC system, periplasmatic, no gene assigned.
- Menaquinone 8 [extracellular space] ⇌ Menaquinone 8 [periplasm]. Menaquinone 8 diffusion extracellular to periplasm, no gene assigned.
- methanesulfonate [extracellular space] ⇌ methanesulfonate [periplasm]. methanesulfonate diffusion extracellular to periplasm, no gene assigned.
- ATP [cytosol] + H2O [cytosol] + methanesulfonate [periplasm] → ADP [cytosol] + H+ [cytosol] + methanesulfonate [cytosol] + phosphate [cytosol]. methanesulfonate transport via ABC system (periplasm), periplasmatic, no gene assigned.
- Sodium [extracellular space] ⇌ Sodium [periplasm]. Sodium diffusion extracellular to periplasm, no gene assigned.
- H+ [periplasm] + Sodium [cytosol] → H+ [cytosol] + Sodium [periplasm]. sodium transport out via proton antiport, periplasmatic, no gene assigned.
- Ammonium [periplasm] ⇌ Ammonium [cytosol]. Transport of Ammonium ion, periplasmatic, no gene assigned.
- Ammonium [extracellular space] ⇌ Ammonium [periplasm]. Ammonium diffusion extracellular to periplasm, no gene assigned.
- nickel [extracellular space] ⇌ nickel [periplasm]. nickel diffusion extracellular to periplasm, no gene assigned.
- ATP [cytosol] + H2O [cytosol] + nickel [periplasm] → ADP [cytosol] + H+ [cytosol] + nickel [cytosol] + phosphate [cytosol]. nickel transport via ABC system, periplasmatic, no gene assigned.
- NMN [extracellular space] ⇌ NMN [periplasm]. NMN diffusion extracellular to periplasm, no gene assigned.
- NMN [periplasm] → NMN [cytosol]. NMN permease, periplasmatic, no gene assigned.
- O2 [periplasm] → O2 [cytosol]. O2 transport in via diffusion, periplasmatic, no gene assigned.
- O2 [extracellular space] ⇌ O2 [periplasm]. O2 diffusion extracellular to periplasm, no gene assigned.
- octadecanoate (n-C18:0) [extracellular space] ⇌ octadecanoate (n-C18:0) [periplasm]. octadecanoate (n-C18:0) diffusion extracellular to periplasm, no gene assigned.
- H+ [periplasm] + octadecanoate (n-C18:0) [periplasm] → H+ [cytosol] + octadecanoate (n-C18:0) [cytosol]. Octadecanoate transport via proton symport, periplasmatic, no gene assigned.
- Lead [extracellular space] ⇌ Lead [periplasm]. Lead diffusion extracellular to periplasm, no gene assigned.
- ATP [cytosol] + H2O [cytosol] + Lead [cytosol] → ADP [cytosol] + H+ [cytosol] + Lead [periplasm] + phosphate [cytosol]. Lead (Pb+2) ABC transporter, periplasmatic, no gene assigned.
- Protoheme [extracellular space] ⇌ Protoheme [periplasm]. Protoheme diffusion extracellular to periplasm, no gene assigned.
- ATP [cytosol] + H2O [cytosol] + Protoheme [periplasm] → ADP [cytosol] + H+ [cytosol] + Protoheme [cytosol] + phosphate [cytosol]. Heme transport via ABC system, periplasmatic, no gene assigned.
- L-phenylalanine [extracellular space] ⇌ L-phenylalanine [periplasm]. L-phenylalanine diffusion extracellular to periplasm, no gene assigned.
- H+ [periplasm] + L-phenylalanine [periplasm] ⇌ H+ [cytosol] + L-phenylalanine [cytosol]. L-phenylalanine reversible transport via proton symport, periplasmatic, no gene assigned.
- ATP [cytosol] + H2O [cytosol] + phosphate [periplasm] → ADP [cytosol] + H+ [cytosol] + 2 phosphate [cytosol]. phosphate transport via ABC system, periplasmatic, no gene assigned.
- H+ [periplasm] + phosphate [periplasm] → H+ [cytosol] + phosphate [cytosol]. PIt6b irreversible, periplasmatic, no gene assigned.
- 3 Sodium [periplasm] + phosphate [periplasm] → 3 Sodium [cytosol] + phosphate [cytosol]. PIt7ir, periplasmatic, no gene assigned.
- phosphate [extracellular space] ⇌ phosphate [periplasm]. hydrogenphosphate diffusion extracellular to periplasm, no gene assigned.
- (R)-Pantothenate [extracellular space] ⇌ (R)-Pantothenate [periplasm]. (R)-Pantothenate diffusion extracellular to periplasm, no gene assigned.
- Sodium [periplasm] + (R)-Pantothenate [periplasm] → Sodium [cytosol] + (R)-Pantothenate [cytosol]. Pantothenate sodium symporter, periplasmatic, no gene assigned.
- H+ [cytosol] + Propionate [cytosol] ⇌ H+ [periplasm] + Propionate [periplasm]. Propionate transport via proton symport reversible, periplasmatic, no gene assigned.
- Propionate [extracellular space] ⇌ Propionate [periplasm]. propionate diffusion extracellular to periplasm, no gene assigned.
- H+ [cytosol] + Diphosphate [cytosol] → H+ [periplasm] + Diphosphate [periplasm]. Diphosphate export via proton symport, periplasmatic, no gene assigned.
- Diphosphate [extracellular space] ⇌ Diphosphate [periplasm]. Diphosphate diffusion extracellular to periplasm, no gene assigned.
- Phenylpropanoate [extracellular space] ⇌ Phenylpropanoate [periplasm]. Phenylpropanoate diffusion extracellular to periplasm, no gene assigned.
- H+ [periplasm] + Phenylpropanoate [periplasm] ⇌ H+ [cytosol] + Phenylpropanoate [cytosol]. 3-phenylpropionate transport via proton symport, reversible, periplasmatic, no gene assigned.
- L-proline [extracellular space] ⇌ L-proline [periplasm]. L-proline diffusion extracellular to periplasm, no gene assigned.
- L-proline [periplasm] ⇌ L-proline [cytosol]. Transport of Proline via Pat4, periplasmatic, no gene assigned.
- ATP [cytosol] + H2O [cytosol] + L-proline [periplasm] → ADP [cytosol] + H+ [cytosol] + phosphate [cytosol] + L-proline [cytosol]. L-proline transport via ABC system, periplasmatic, no gene assigned.
- H+ [periplasm] + L-proline [periplasm] → H+ [cytosol] + L-proline [cytosol]. L proline transport in via proton symport, periplasmatic, no gene assigned.
- Sodium [periplasm] + L-proline [periplasm] → Sodium [cytosol] + L-proline [cytosol]. Na+/Proline-L Symporter, periplasmatic, no gene assigned.
- Putrescine [extracellular space] ⇌ Putrescine [periplasm]. Putrescine diffusion extracellular to periplasm, no gene assigned.
- ATP [cytosol] + H2O [cytosol] + Putrescine [periplasm] → ADP [cytosol] + H+ [cytosol] + phosphate [cytosol] + Putrescine [cytosol]. Putrescine-ABC transport, periplasmatic (EC 3.6.3.31), no gene assigned.
- H+ [periplasm] + Putrescine [periplasm] → H+ [cytosol] + Putrescine [cytosol]. putrescine transport in via proton symport, periplasmatic, no gene assigned.
- Pyruvate [extracellular space] ⇌ Pyruvate [periplasm]. pyruvate diffusion extracellular to periplasm, no gene assigned.
- Ubiquinone-8 [extracellular space] ⇌ Ubiquinone-8 [periplasm]. Ubiquinone-8 diffusion extracellular to periplasm, no gene assigned.
- D-ribose [extracellular space] ⇌ D-ribose [periplasm]. D-ribose diffusion extracellular to periplasm, no gene assigned.
- ATP [cytosol] + H2O [cytosol] + D-ribose [periplasm] → ADP [cytosol] + H+ [cytosol] + phosphate [cytosol] + D-ribose [cytosol]. D-ribose transport via ABC system, periplasmatic (EC 3.6.3.17), no gene assigned.
- ATP [cytosol] + H2O [cytosol] + D-ribose [cytosol] → ADP [cytosol] + H+ [cytosol] + phosphate [cytosol] + D-ribose [periplasm]. D-ribose transport out via ABC system, periplasmatic, no gene assigned.
- L-Rhamnose [extracellular space] ⇌ L-Rhamnose [periplasm]. L-Rhamnose diffusion extracellular to periplasm, no gene assigned.
- H+ [periplasm] + L-Rhamnose [periplasm] ⇌ H+ [cytosol] + L-Rhamnose [cytosol]. L-rhamnose transport via proton symport, periplasmatic, no gene assigned.
- Salicin [extracellular space] ⇌ Salicin [periplasm]. Salicin diffusion extracellular to periplasm, no gene assigned.
- Phosphoenolpyruvate [cytosol] + Salicin [periplasm] → Pyruvate [cytosol] + Salicin 6-phosphate [cytosol]. salicin transport via PEP:Pyr PTS, periplasmatic, no gene assigned.
- D-glucitol [extracellular space] ⇌ D-glucitol [periplasm]. D-glucitol diffusion extracellular to periplasm, no gene assigned.
- Phosphoenolpyruvate [cytosol] + D-glucitol [periplasm] → Pyruvate [cytosol] + D-Sorbitol 6-phosphate [cytosol]. D sorbitol transport via PEPPyr PTS, periplasmatic, no gene assigned.
- D-serine [extracellular space] ⇌ D-serine [periplasm]. D-serine diffusion extracellular to periplasm, no gene assigned.
- H+ [periplasm] + D-serine [periplasm] ⇌ H+ [cytosol] + D-serine [cytosol]. d_Serine transport via proton symport, periplasmatic, no gene assigned.
- L-serine [extracellular space] ⇌ L-serine [periplasm]. L-serine diffusion extracellular to periplasm, no gene assigned.
- H+ [periplasm] + L-serine [periplasm] ⇌ H+ [cytosol] + L-serine [cytosol]. L-serine reversible transport via proton symport, periplasmatic, no gene assigned.
- Siroheme [extracellular space] ⇌ Siroheme [periplasm]. Siroheme diffusion extracellular to periplasm, no gene assigned.
- ATP [cytosol] + H2O [cytosol] + Siroheme [periplasm] → ADP [cytosol] + H+ [cytosol] + phosphate [cytosol] + Siroheme [cytosol]. Siroheme transport via ABC system, periplasmatic, no gene assigned.
- sulfate [extracellular space] ⇌ sulfate [periplasm]. sulfate diffusion extracellular to periplasm, no gene assigned.
- H+ [periplasm] + sulfate [periplasm] ⇌ H+ [cytosol] + sulfate [cytosol]. sulfate transport in via proton symport, periplasmatic, no gene assigned.
- ATP [cytosol] + H2O [cytosol] + sulfate [periplasm] → ADP [cytosol] + H+ [cytosol] + phosphate [cytosol] + sulfate [cytosol]. sulfate transport via ABC system, periplasmatic (EC 3.6.3.25), no gene assigned.
- Spermidine [extracellular space] ⇌ Spermidine [periplasm]. Spermidine diffusion extracellular to periplasm, no gene assigned.
- ATP [cytosol] + H2O [cytosol] + Spermidine [periplasm] → ADP [cytosol] + H+ [cytosol] + phosphate [cytosol] + Spermidine [cytosol]. spermidine transport via ABC system, periplasmatic (EC 3.6.3.31), no gene assigned.
- L-Sorbose [extracellular space] ⇌ L-Sorbose [periplasm]. L-Sorbose diffusion extracellular to periplasm, no gene assigned.
- ATP [cytosol] + H2O [cytosol] + L-Sorbose [periplasm] → ADP [cytosol] + H+ [cytosol] + phosphate [cytosol] + L-Sorbose [cytosol]. L-sorbose transport via ABC system, periplasmatic, no gene assigned.
- Stachyose [extracellular space] ⇌ Stachyose [periplasm]. Stachyose diffusion extracellular to periplasm, no gene assigned.
- ATP [cytosol] + H2O [cytosol] + Stachyose [periplasm] → ADP [cytosol] + H+ [cytosol] + phosphate [cytosol] + Stachyose [cytosol]. stachyose transport via ABC system (import), periplasmatic, no gene assigned.
- Sucrose [extracellular space] ⇌ Sucrose [periplasm]. Sucrose diffusion extracellular to periplasm, no gene assigned.
- Phosphoenolpyruvate [cytosol] + Sucrose [periplasm] → Pyruvate [cytosol] + Sucrose 6-phosphate [cytosol]. sucrose transport via PEP:Pyr PTS, periplasmatic, no gene assigned.
- sulfoacetate [extracellular space] ⇌ sulfoacetate [periplasm]. sulfoacetate diffusion extracellular to periplasm, no gene assigned.
- ATP [cytosol] + H2O [cytosol] + sulfoacetate [periplasm] → ADP [cytosol] + H+ [cytosol] + phosphate [cytosol] + sulfoacetate [cytosol]. sulfoacetate transport via ABC system, periplasmatic, no gene assigned.
- Taurine [extracellular space] ⇌ Taurine [periplasm]. Taurine diffusion extracellular to periplasm, no gene assigned.
- ATP [cytosol] + H2O [cytosol] + Taurine [periplasm] → ADP [cytosol] + H+ [cytosol] + phosphate [cytosol] + Taurine [cytosol]. taurine transport via ABC system, periplasmatic (EC 3.6.3.36), no gene assigned.
- Thiamin [extracellular space] ⇌ Thiamin [periplasm]. Thiamin diffusion extracellular to periplasm, no gene assigned.
- ATP [cytosol] + H2O [cytosol] + Thiamin [periplasm] → ADP [cytosol] + H+ [cytosol] + phosphate [cytosol] + Thiamin [cytosol]. thiamine transport via ABC system, periplasmatic, no gene assigned.
- L-threonine [extracellular space] ⇌ L-threonine [periplasm]. L-threonine diffusion extracellular to periplasm, no gene assigned.
- H+ [periplasm] + L-threonine [periplasm] ⇌ H+ [cytosol] + L-threonine [cytosol]. L-threonine reversible transport via proton symport, periplasmatic, no gene assigned.
- Thymidine [extracellular space] ⇌ Thymidine [periplasm]. Thymidine diffusion extracellular to periplasm, no gene assigned.
- H+ [periplasm] + Thymidine [periplasm] ⇌ H+ [cytosol] + Thymidine [cytosol]. Thymidine Transport in via Proton Symport Reversible, periplasmatic, no gene assigned.
- Trimethylamine N-oxide [extracellular space] ⇌ Trimethylamine N-oxide [periplasm]. Trimethylamine N-oxide diffusion extracellular to periplasm, no gene assigned.
- trimethylamine [extracellular space] ⇌ trimethylamine [periplasm]. trimethylamine diffusion extracellular to periplasm, no gene assigned.
- Trehalose [extracellular space] ⇌ Trehalose [periplasm]. Trehalose diffusion extracellular to periplasm, no gene assigned.
- Phosphoenolpyruvate [cytosol] + Trehalose [periplasm] → Pyruvate [cytosol] + alpha,alpha-Trehalose 6-phosphate [cytosol]. trehalose transport via PEP:Pyr PTS, periplasmatic (EC 2.7.1.69), no gene assigned.
- L-tryptophan [extracellular space] ⇌ L-tryptophan [periplasm]. L-tryptophan diffusion extracellular to periplasm, no gene assigned.
- H+ [periplasm] + L-tryptophan [periplasm] ⇌ H+ [cytosol] + L-tryptophan [cytosol]. L-tryptophan reversible transport via proton symport, periplasmatic, no gene assigned.
- thiosulfate(2-) [extracellular space] ⇌ thiosulfate(2-) [periplasm]. thiosulfate(2-) diffusion extracellular to periplasm, no gene assigned.
- ATP [cytosol] + H2O [cytosol] + thiosulfate(2-) [periplasm] → ADP [cytosol] + H+ [cytosol] + phosphate [cytosol] + thiosulfate(2-) [cytosol]. thiosulfate transport via ABC system, periplasmatic (EC 3.6.3.25), no gene assigned.
- tetradecanoate (n-C14:0) [extracellular space] ⇌ tetradecanoate (n-C14:0) [periplasm]. tetradecanoate (n-C14:0) diffusion extracellular to periplasm, no gene assigned.
- H+ [periplasm] + tetradecanoate (n-C14:0) [periplasm] → H+ [cytosol] + tetradecanoate (n-C14:0) [cytosol]. Tetradecanoate transport via proton symport, periplasmatic, no gene assigned.
- L-tyrosine [extracellular space] ⇌ L-tyrosine [periplasm]. L-tyrosine diffusion extracellular to periplasm, no gene assigned.
- H+ [periplasm] + L-tyrosine [periplasm] ⇌ H+ [cytosol] + L-tyrosine [cytosol]. L-tyrosine reversible transport via proton symport, periplasmatic, no gene assigned.
- uracil [extracellular space] ⇌ uracil [periplasm]. uracil diffusion extracellular to periplasm, no gene assigned.
- H+ [periplasm] + uracil [periplasm] → H+ [cytosol] + uracil [cytosol]. uracil transport in via proton symport, periplasmatic, no gene assigned.
- Uridine [extracellular space] ⇌ Uridine [periplasm]. Uridine diffusion extracellular to periplasm, no gene assigned.
- H+ [periplasm] + Uridine [periplasm] ⇌ H+ [cytosol] + Uridine [cytosol]. Uridine Transport in via Proton Symport Reversible, periplasmatic, no gene assigned.
- L-valine [extracellular space] ⇌ L-valine [periplasm]. L-valine diffusion extracellular to periplasm, no gene assigned.
- ATP [cytosol] + H2O [cytosol] + L-valine [periplasm] → ADP [cytosol] + H+ [cytosol] + phosphate [cytosol] + L-valine [cytosol]. L-valine transport via ABC system, periplasmatic, no gene assigned.
- H+ [periplasm] + L-valine [periplasm] ⇌ H+ [cytosol] + L-valine [cytosol]. L-valine reversible transport via proton symport, periplasmatic, no gene assigned.
- Xanthine [extracellular space] ⇌ Xanthine [periplasm]. Xanthine diffusion extracellular to periplasm, no gene assigned.
- H+ [periplasm] + Xanthine [periplasm] → H+ [cytosol] + Xanthine [cytosol]. xanthine transport in via proton symport, periplasmatic, no gene assigned.
- xanthosine [extracellular space] ⇌ xanthosine [periplasm]. xanthosine diffusion extracellular to periplasm, no gene assigned.
- H+ [periplasm] + xanthosine [periplasm] ⇌ H+ [cytosol] + xanthosine [cytosol]. Xanthosine transport via proton symport (periplasm), periplasmatic, no gene assigned.
- aldehydo-D-xylose [extracellular space] ⇌ aldehydo-D-xylose [periplasm]. aldehydo-D-xylose diffusion extracellular to periplasm, no gene assigned.
- ATP [cytosol] + H2O [cytosol] + aldehydo-D-xylose [periplasm] → ADP [cytosol] + H+ [cytosol] + phosphate [cytosol] + aldehydo-D-xylose [cytosol]. D-xylose transport via ABC system, periplasmatic, no gene assigned.
- aldehydo-D-xylose [periplasm] ⇌ aldehydo-D-xylose [cytosol]. D-Xylose Reversible Transport, periplasmatic, no gene assigned.
- Zinc [extracellular space] ⇌ Zinc [periplasm]. Zinc diffusion extracellular to periplasm, no gene assigned.
- ATP [cytosol] + H2O [cytosol] + Zinc [periplasm] → ADP [cytosol] + H+ [cytosol] + phosphate [cytosol] + Zinc [cytosol]. zinc transport via ABC system, periplasmatic (EC 3.6.3.5), no gene assigned.

Subsystem: Transport, periplasmatic